LPS lipid A biosynthesis in Gynuella sunshinyii YC6258

Class: Bacterial outer membrane biogenesis. Proteins placed by automatic annotation (unreviewed entries).

Member: glucosamine-1-phosphate N-acetyltransferase (EC 2.3.1.157); UDP-N-acetylglucosamine diphosphorylase (EC 2.7.7.23). Genes: glmU (YC6258_00405, A0A0C5UYQ6)
  alpha-D-glucosamine 1-phosphate + acetyl-CoA = N-acetyl-alpha-D-glucosamine 1-phosphate + CoA + H(+) [RHEA:13725]
  N-acetyl-alpha-D-glucosamine 1-phosphate + UTP + H(+) = UDP-N-acetyl-alpha-D-glucosamine + diphosphate [RHEA:13509]
Member: UDP-3-O-(3-hydroxymyristoyl)glucosamine N-acyltransferase (EC 2.3.1.191). Genes: lpxD (YC6258_02645, A0A0C5VMX6)
  a UDP-3-O-[(3R)-3-hydroxyacyl]-alpha-D-glucosamine + a (3R)-hydroxyacyl-[ACP] = a UDP-2-N,3-O-bis[(3R)-3-hydroxyacyl]-alpha-D-glucosamine + holo-[ACP] + H(+) [RHEA:53836]
Member: lipid-A-disaccharide synthase (EC 2.4.1.182). Genes: lpxB (YC6258_02648, A0A0C5VK84)
  a lipid X + a UDP-2-N,3-O-bis[(3R)-3-hydroxyacyl]-alpha-D-glucosamine = a lipid A disaccharide + UDP + H(+) [RHEA:67828]
